Peptidoglycan recycling in Brevibacterium antiquum

Class: Cell wall biogenesis. Proteins placed by automatic annotation (unreviewed entries).

Member: anhydro-N-acetylmuramic acid kinase (EC 2.7.1.170). Genes: anmK (BANT10_03270, A0A2H1KP81)
  1,6-anhydro-N-acetyl-beta-muramate + ATP + H2O = N-acetyl-D-muramate 6-phosphate + ADP + H(+) [RHEA:24952]
